A KEGG organism pathway
Organism: Streptococcus lutetiensis (Prokaryotes > Bacteria > Bacilli > Streptococcus)
The steps and any description are KEGG's general ones. This genome's genes are matched to them by orthology.

## Reactions
  1D-myo-Inositol 3-phosphate => myo-Inositol. 1D-myo-Inositol 3-phosphate + H2O <=> myo-Inositol + Orthophosphate (R01187, EC 3.1.3.25). Catalysed by myo-inositol-1(or 4)-monophosphatase: KE3_1075.
  Inositol 1-phosphate => myo-Inositol. Inositol 1-phosphate + H2O <=> myo-Inositol + Orthophosphate (R01185, EC 3.1.3.25). Catalysed by myo-inositol-1(or 4)-monophosphatase: KE3_1075.
  Glycerone phosphate => D-Glyceraldehyde 3-phosphate. D-Glyceraldehyde 3-phosphate <=> Glycerone phosphate (R01015, EC 5.3.1.1). Catalysed by triosephosphate isomerase (TIM): KE3_1460.
  myo-Inositol 4-phosphate => myo-Inositol. myo-Inositol 4-phosphate + H2O <=> myo-Inositol + Orthophosphate (R01186, EC 3.1.3.25). Catalysed by myo-inositol-1(or 4)-monophosphatase: KE3_1075.
  scyllo-Inositol <=> 2,4,6/3,5-Pentahydroxycyclohexanone. scyllo-Inositol + NADP+ <=> 2,4,6/3,5-Pentahydroxycyclohexanone + NADPH + H+ (R09954, EC 1.1.1.-). Catalysed by scyllo-inositol 2-dehydrogenase (NADP+): KE3_1567.

## Compounds on the reference map, across all species
Acetyl-CoA; D-Glucose 6-phosphate; Glycerone phosphate; D-Glyceraldehyde 3-phosphate; myo-Inositol; D-Glucuronate; 3-Oxopropanoate; D-Tagaturonate; 1,2-Diacyl-sn-glycerol; 2,4,6/3,5-Pentahydroxycyclohexanone; Inositol 1-phosphate; 1-Phosphatidyl-D-myo-inositol; Phytic acid; 1D-myo-Inositol 1,4-bisphosphate; 1D-myo-Inositol 1,3,4-trisphosphate; D-myo-Inositol 1,4,5-trisphosphate; 1D-myo-Inositol 1,3,4,5-tetrakisphosphate; 1-Phosphatidyl-1D-myo-inositol 4-phosphate; 1D-myo-Inositol 1,3,4,5,6-pentakisphosphate; myo-Inositol 4-phosphate; D-Bornesitol; L-Bornesitol; 1D-myo-Inositol 3-phosphate; D-myo-Inositol 1,3-bisphosphate; D-myo-Inositol 3,4-bisphosphate; 3D-3,5/4-Trihydroxycyclohexane-1,2-dione; 1D-myo-Inositol 1,3,4,6-tetrakisphosphate; 1D-myo-Inositol 3,4,5,6-tetrakisphosphate; 1-Phosphatidyl-1D-myo-inositol 3-phosphate; D-myo-Inositol 1,2,4,5,6-pentakisphosphate; Inositol 1,2,3,5,6-pentakisphosphate; 1-Phosphatidyl-D-myo-inositol 4,5-bisphosphate; Phosphatidylinositol-3,4,5-trisphosphate; scyllo-Inositol; 2-Deoxy-5-keto-D-gluconic acid; 2-Deoxy-5-keto-D-gluconic acid 6-phosphate; 1-Diphosinositol pentakisphosphate; 5-PP-InsP5; 1-Phosphatidyl-1D-myo-inositol 3,4-bisphosphate; 1D-myo-Inositol 1,4,5,6-tetrakisphosphate; 1-Phosphatidyl-1D-myo-inositol 3,5-bisphosphate; 1-Phosphatidyl-1D-myo-inositol 5-phosphate; 5-Deoxy-D-glucuronate; CDP-1L-myo-inositol; Bis(1L-myo-inositol)-3,1'-phosphate 1-phosphate; 1D-chiro-Inositol; 1-Keto-D-chiro-inositol; 1D-myo-Inositol 1,5-bis(diphosphate) 2,3,4,6-tetrakisphosphate; 3-Dehydro-scyllo-inosose; 5-Dehydro-L-gluconate

Name of this pathway: Inositol phosphate metabolism - Streptococcus lutetiensis
KEGG pathway slu00562
Class: Metabolism > Carbohydrate metabolism

## Related pathways
  Glycolysis / Gluconeogenesis; Citrate cycle (TCA cycle); Pentose and glucuronate interconversions; Glycerophospholipid metabolism
